# Methane metabolism - Pseudoalteromonas piratica
KEGG pathway pseo00680
Organism: Pseudoalteromonas piratica (Prokaryotes > Bacteria > other Gammaproteobacteria > Pseudoalteromonas)
The steps and any description are KEGG's general ones. This genome's genes are matched to them by orthology.
Class: Metabolism > Energy metabolism

## Serine biosynthesis, glycerate-3P => serine (module M00020, complete in this genome)
Step 1: 3-Phospho-D-glycerate => 3-Phosphonooxypyruvate. 3-Phospho-D-glycerate + NAD+ <=> 3-Phosphonooxypyruvate + NADH + H+ (R01513, EC 1.1.1.95). Catalysed by D-3-phosphoglycerate dehydrogenase / 2-oxoglutarate reductase: OM33_14605.
Step 2: 3-Phosphonooxypyruvate => O-Phospho-L-serine. O-Phospho-L-serine + 2-Oxoglutarate <=> 3-Phosphonooxypyruvate + L-Glutamate (R04173, EC 2.6.1.52). Catalysed by phosphoserine aminotransferase: OM33_10620.
Step 3: O-Phospho-L-serine => L-Serine. O-Phospho-L-serine + H2O <=> L-Serine + Orthophosphate (R00582, EC 3.1.3.3). Catalysed by phosphoserine phosphatase: OM33_14620.

## Formaldehyde assimilation, serine pathway (module M00346, partly present)
Step 1: Glycine => L-Serine. 5,10-Methylenetetrahydrofolate + Glycine + H2O <=> Tetrahydrofolate + L-Serine (R00945, EC 2.1.2.1). Catalysed by glycine hydroxymethyltransferase: glyA (OM33_13600).
Step 2: L-Serine => Hydroxypyruvate. Reaction R00588. No gene is listed for this step.
Step 3: Hydroxypyruvate => D-Glycerate. D-Glycerate + NAD+ <=> Hydroxypyruvate + NADH + H+ (R01388, EC 1.1.1.29). Catalysed by glycerate dehydrogenase: OM33_06260.
Step 4: D-Glycerate => 2-Phospho-D-glycerate. Reaction R08572. No gene is listed for this step.
Step 5: 2-Phospho-D-glycerate <=> Phosphoenolpyruvate. 2-Phospho-D-glycerate <=> Phosphoenolpyruvate + H2O (R00658, EC 4.2.1.11). Catalysed by enolase 1/2/3: eno (OM33_06945).
Step 6: Phosphoenolpyruvate => Oxaloacetate. Orthophosphate + Oxaloacetate <=> H2O + Phosphoenolpyruvate + CO2 (R00345, EC 4.1.1.31). Catalysed by phosphoenolpyruvate carboxylase: OM33_17210.
Step 7: Oxaloacetate => (S)-Malate. (S)-Malate + NAD+ <=> Oxaloacetate + NADH + H+ (R00342, EC 1.1.1.37). Catalysed by malate dehydrogenase: OM33_13805.
Step 8: (S)-Malate => L-Malyl-CoA. Reaction R01256. No gene is listed for this step.
Step 9: L-Malyl-CoA => Glyoxylate. Reaction R00473. No gene is listed for this step.
Step 10: Glyoxylate => Glycine. Reaction R00588. No gene is listed for this step.

## Formaldehyde assimilation, xylulose monophosphate pathway (module M00344, partly present)
Step 1: Formaldehyde => Glycerone. Reaction R01440. No gene is listed for this step.
Step 2: Glycerone => Glycerone phosphate. Reaction R01011. No gene is listed for this step.
Step 3: Glycerone phosphate <=> D-Fructose 1,6-bisphosphate. D-Fructose 1,6-bisphosphate <=> Glycerone phosphate + D-Glyceraldehyde 3-phosphate (R01068, EC 4.1.2.13). Catalysed by fructose-bisphosphate aldolase, class II: OM33_05800.
Step 4: D-Fructose 1,6-bisphosphate => D-Fructose 6-phosphate. D-Fructose 1,6-bisphosphate + H2O <=> D-Fructose 6-phosphate + Orthophosphate (R00762, EC 3.1.3.11). Catalysed by fructose-1,6-bisphosphatase I: OM33_00360.

## Further reactions
Acetate <=> Acetyl phosphate. ATP + Acetate <=> ADP + Acetyl phosphate (R00315, EC 2.7.2.1). Catalysed by acetate kinase: OM33_09695.
Acetyl phosphate <=> Acetyl-CoA. Acetyl-CoA + Orthophosphate <=> CoA + Acetyl phosphate (R00230, EC 2.3.1.8). Catalysed by phosphate acetyltransferase: OM33_09690.
Acetate <=> Acetyl-CoA. ATP + Acetate + CoA <=> AMP + Diphosphate + Acetyl-CoA (R00235, EC 6.2.1.1). Catalysed by acetyl-CoA synthetase: OM33_06380.
(2R)-3-Sulfolactate => 3-Sulfopyruvate. (2R)-3-Sulfolactate + NAD+ <=> 3-Sulfopyruvate + NADH + H+ (R07136, EC 1.1.1.37). Catalysed by malate dehydrogenase: OM33_13805.
D-Fructose 6-phosphate => D-Fructose 1,6-bisphosphate. ATP + D-Fructose 6-phosphate <=> ADP + D-Fructose 1,6-bisphosphate (R00756, EC 2.7.1.11). Catalysed by 6-phosphofructokinase 1: OM33_10175.
L-Serine => 5,10-Methylenetetrahydromethanopterin. L-Serine + 5,6,7,8-Tetrahydromethanopterin <=> 5,10-Methylenetetrahydromethanopterin + Glycine + H2O (R09099, EC 2.1.2.1). Catalysed by glycine hydroxymethyltransferase: glyA.
2-Phospho-D-glycerate <=> 3-Phospho-D-glycerate (R01518, EC 5.4.2.12). Catalysed by 2,3-bisphosphoglycerate-independent phosphoglycerate mutase: OM33_13975.
Pyruvate => Phosphoenolpyruvate. ATP + Pyruvate + H2O <=> AMP + Phosphoenolpyruvate + Orthophosphate (R00199, EC 2.7.9.2). Catalysed by pyruvate, water dikinase: OM33_19020.
Coenzyme F420 => Coenzyme F420-3. ATP + Coenzyme F420 + L-Glutamate <=> ADP + Coenzyme F420-3 + Orthophosphate (R09401, EC 6.3.2.32). Catalysed by gamma-F420-2:alpha-L-glutamate ligase: OM33_05960.
S-(Hydroxymethyl)glutathione => S-Formylglutathione. S-(Hydroxymethyl)glutathione + NAD+ <=> S-Formylglutathione + NADH + H+ (R06983, EC 1.1.1.284). Catalysed by S-(hydroxymethyl)glutathione dehydrogenase / alcohol dehydrogenase: OM33_21195.
S-Formylglutathione => Formate. S-Formylglutathione + H2O <=> Formate + Glutathione (R00527, EC 3.1.2.12). Catalysed by S-formylglutathione hydrolase: OM33_21200.

## Modules complete in this genome
Serine biosynthesis, glycerate-3P => serine (M00020)
